A KEGG organism pathway
Organism: Pedobacter sp. KBS0701 (Prokaryotes > Bacteria > Bacteroidota > Pedobacter)
The steps and any description are KEGG's general ones. This genome's genes are matched to them by orthology.

[Reaction sequence 1]
1) Propanoyl-CoA => (S)-Methylmalonyl-CoA. ATP + Propanoyl-CoA + HCO3- <=> ADP + Orthophosphate + (S)-Methylmalonyl-CoA (R01859, EC 6.4.1.3). Catalysed by propionyl-CoA carboxylase beta subunit: FFJ24_017285.
2) (S)-Methylmalonyl-CoA <=> (R)-Methylmalonyl-CoA. (R)-Methylmalonyl-CoA <=> (S)-Methylmalonyl-CoA (R02765, EC 5.1.99.1). Catalysed by methylmalonyl-CoA/ethylmalonyl-CoA epimerase: mce (FFJ24_011795).
3) (R)-Methylmalonyl-CoA <=> Succinyl-CoA (R00833, EC 5.4.99.2). Catalysed by methylmalonyl-CoA mutase, N-terminal domain: FFJ24_025895; methylmalonyl-CoA mutase, C-terminal domain: FFJ24_023170.

[Further reactions]
* (Z)-But-2-ene-1,2,3-tricarboxylate <=> (2S,3R)-3-Hydroxybutane-1,2,3-tricarboxylate. (2S,3R)-3-Hydroxybutane-1,2,3-tricarboxylate <=> (Z)-But-2-ene-1,2,3-tricarboxylate + H2O (R04425, EC 4.2.1.99). Catalysed by aconitate hydratase 2 / 2-methylisocitrate dehydratase: FFJ24_017145; aconitate hydratase A / 2-methylisocitrate dehydratase: FFJ24_017150.
* Propanoyl-CoA <=> Propionyladenylate. Propionyladenylate + CoA <=> AMP + Propanoyl-CoA (R00926, EC 6.2.1.1). Catalysed by acetyl-CoA synthetase: acs (FFJ24_017085).
* Propionyladenylate <=> Propanoate. ATP + Propanoate <=> Diphosphate + Propionyladenylate (R01354, EC 6.2.1.1). Catalysed by acetyl-CoA synthetase: acs.
* Propanoyl phosphate <=> Propanoyl-CoA. Propanoyl-CoA + Orthophosphate <=> Propanoyl phosphate + CoA (R00921, EC 2.3.1.8). Catalysed by phosphate acetyltransferase: FFJ24_009365.
* Thiamin diphosphate + 2-Oxobutanoate => 2-(alpha-Hydroxypropyl)thiamine diphosphate. 2-Oxobutanoate + Thiamin diphosphate <=> 2-(alpha-Hydroxypropyl)thiamine diphosphate + CO2 (R10996, EC 1.2.4.4). Catalysed by 2-oxoisovalerate dehydrogenase E1 component: FFJ24_018860.
* 2-(alpha-Hydroxypropyl)thiamine diphosphate + Enzyme N6-(lipoyl)lysine <=> Enzyme N6-(S-propyldihydrolipoyl)lysine + Thiamin diphosphate (R10997, EC 1.2.4.4). Catalysed by 2-oxoisovalerate dehydrogenase E1 component: FFJ24_018860.
* Enzyme N6-(dihydrolipoyl)lysine => Enzyme N6-(lipoyl)lysine. Enzyme N6-(dihydrolipoyl)lysine + NAD+ <=> Enzyme N6-(lipoyl)lysine + NADH + H+ (R07618, EC 1.8.1.4). Catalysed by dihydrolipoyl dehydrogenase: lpdA (FFJ24_005470), lpdA (FFJ24_024720).
* Propanoate <=> Propanoyl phosphate. ATP + Propanoate <=> ADP + Propanoyl phosphate (R01353, EC 2.7.2.1). Catalysed by acetate kinase: FFJ24_009360.
* Acetyl-CoA => Malonyl-CoA. ATP + Acetyl-CoA + HCO3- <=> ADP + Orthophosphate + Malonyl-CoA (R00742, EC 6.4.1.2). Catalysed by acetyl-CoA carboxylase, biotin carboxylase subunit: accC (FFJ24_001825), accC (FFJ24_018815); acetyl-CoA carboxylase carboxyl transferase subunit alpha: FFJ24_025270; acetyl-CoA carboxylase carboxyl transferase subunit beta: FFJ24_013640; acetyl-CoA carboxylase biotin carboxyl carrier protein: accB (FFJ24_018810).
* Succinate <=> Succinyl-CoA. ATP + Succinate + CoA <=> ADP + Orthophosphate + Succinyl-CoA (R00405, EC 6.2.1.5). Catalysed by succinyl-CoA synthetase alpha subunit: sucD (FFJ24_015980); succinyl-CoA synthetase beta subunit: sucC (FFJ24_004230).

[Compounds on the reference map, across all species]
Acetyl-CoA; Succinate; Thiamin diphosphate; Malonyl-CoA; Succinyl-CoA; beta-Alanine; Propanoyl-CoA; 2-Oxobutanoate; Glycerone phosphate; Propanoate; (S)-Lactate; 3-Oxopropanoate; (S)-Lactaldehyde; Propanal; Acrylic acid; Methylglyoxal; Propane-1,2-diol; (S)-Methylmalonyl-CoA; Propynoate; Lactoyl-CoA; Propenoyl-CoA; 3-Hydroxypropanoate; (R)-Methylmalonyl-CoA; Methylmalonate; 2-Methylcitrate; beta-Alanyl-CoA; Propanoyl phosphate; (Z)-But-2-ene-1,2,3-tricarboxylate; (2S,3R)-3-Hydroxybutane-1,2,3-tricarboxylate; Hydroxyacetone; 3-Hydroxypropionyl-CoA; Propane-1-ol; Propionyladenylate; 2-Hydroxybutanoic acid; 3-Oxopropionyl-CoA; (S)-Methylmalonate semialdehyde; Enzyme N6-(lipoyl)lysine; Enzyme N6-(dihydrolipoyl)lysine; 2-(alpha-Hydroxypropyl)thiamine diphosphate; Enzyme N6-(S-propyldihydrolipoyl)lysine; 2-Methyl-trans-aconitate

Name of this pathway: Propanoate metabolism - Pedobacter sp. KBS0701
KEGG pathway pek00640
Class: Metabolism > Carbohydrate metabolism

[Related pathways]
* Glycolysis / Gluconeogenesis; Citrate cycle (TCA cycle); Glycine, serine and threonine metabolism; Cysteine and methionine metabolism; Valine, leucine and isoleucine degradation; beta-Alanine metabolism; Pyruvate metabolism; C5-Branched dibasic acid metabolism; Pantothenate and CoA biosynthesis
